Protein modification > targeting peptide maturation > endomembrane system > SPC endoplasmic signal peptidase complex > component SPCs1
Cardamine hirsuta, MapMan bin assignment (PLAZA 5.0)

Identifier: 18.11.1.1.2
Parent bin: Protein modification > targeting peptide maturation > endomembrane system > SPC endoplasmic signal peptidase complex

Genes assigned to this bin (3):
- CARHR246620
- CARHR113610
- CARHR089330
